Methylglyoxal degradation in Callorhinchus milii

Class: Secondary metabolite metabolism. Proteins placed by automatic annotation (unreviewed entries).

Sub-pathway: (R)-lactate from methylglyoxal
Step 1 of 2: lactoylglutathione lyase (EC 4.4.1.5). Genes: V9L938, glo1 (A0A4W3JJG5)
  (R)-S-lactoylglutathione = methylglyoxal + glutathione [RHEA:19069]
